# Diabetic cardiomyopathy - Eulemur rufifrons (Bennett's brown lemur)
KEGG pathway eruf05415
Organism: Eulemur rufifrons (Bennett's brown lemur) (Eukaryotes > Animals > Mammals > Primates)
The steps and any description are KEGG's general ones. This genome's genes are matched to them by orthology.
Only part of this genome's gene assignments is listed here.
Class: Human Diseases > Cardiovascular disease

Diabetic cardiomyopathy has been defined as left ventricular dysfunction that occurs among patients with diabetes mellitus independent of a recognized cause such as coronary artery disease or hypertension. The pathogenesis of diabetic cardiomyopathy broadly involves hyperglycemia, increased circulating fatty acids, and insulin resistance contributing to reactive oxygen species (ROS) generation, mitochondrial dysfunction, impaired calcium metabolism, Renin-Angiotensin System (RAS) activation, and altered substrate metabolism. These effects result in cardiac fibrosis, hypertrophy, cardiomyocyte death, contractile dysfunction, endothelial cell damage and eventually heart failure. In the process of cardiac fibrosis, cardiac fibroblasts are the final effector cell.

Interactions and regulation (reference wiring, genes placed by orthology):
- Key: -> activation, -| inhibition, => induced expression, =| repressed expression, --- binding, -+- dissociation, ..> indirect effect, -/- lost interaction, ... state change.
- UDP-N-acetyl-alpha-D-glucosamine -> CAMK2D group (CAMK2D, CAMK2G, CAMK2B, CAMK2A); TNNI3; PLN
- UDP-N-acetyl-alpha-D-glucosamine -| SP1
- CAMK2D group -> RYR2
- SP1 -> ATP2A3/ATP2A1/ATP2A2 (indirect effect)
- PRKCB -> NFKB1/RELA (indirect effect)
- NFKB1/RELA => MMP2; COL1A2/COL1A1; TGFB1/TGFB2/TGFB3
- NFKB1/RELA -> AGT; REN (indirect effect)
- [Protein]-N(epsilon)-(carboxymethyl)lysine/[Protein]-N(epsilon)-(carboxyethyl)lysine/[Protein]-pyrraline -> NFKB1/RELA (indirect effect)
- [Protein]-N(epsilon)-(carboxymethyl)lysine/[Protein]-N(epsilon)-(carboxyethyl)lysine/[Protein]-pyrraline -> AGER
- AGER -> MAPK13 group (MAPK13, MAPK14, MAPK11, MAPK12); the complex of CYBB + CYBA + NCF2 + RAC1/RAC2 + NCF4; NFKB1/RELA; MAPK8/MAPK9/MAPK10 (indirect effect)
- REN -> Angiotensin I
- Hydrogen peroxide/Superoxide -> NFKB1/RELA (indirect effect)
- AGTR1 -> the complex of CYBB + CYBA + NCF2 + RAC1/RAC2 + NCF4 (indirect effect)
- Fatty acid -> PPARA
- PPARA => CPT1B; PDK4/PDK3/PDK2
- INS -> INSR
- INSR -> IRS1 (phosphorylation)
- IRS1 -/- PIK3CA group (PIK3CA, PIK3CB, PIK3CD, PIK3R2, PIK3R1, 138390622 [PIK3R1_2_3])
- PIK3CA group -/- Phosphatidylinositol-3,4,5-trisphosphate
- Phosphatidylinositol-3,4,5-trisphosphate -> AKT2/AKT3/AKT1
- AKT2/AKT3/AKT1 -> MTOR (indirect effect)
- AKT2/AKT3/AKT1 -> TBC1D4 (phosphorylation)
- AKT2/AKT3/AKT1 -/- GSK3B
- GSK3B -| GYS1/GYS2 (phosphorylation)
- GYS1/GYS2 -> Starch
- PTEN -| Phosphatidylinositol-3,4,5-trisphosphate (dephosphorylation)
- N-Acylsphingosine -> PRKCA/PRKCD; PTPA; PPP1CA/PPP1CB/PPP1CC; CTSD; PRKCZ
- PRKCA/PRKCD -| IRS1 (phosphorylation)
- PDK4/PDK3/PDK2 -| PDHA1/PDHA2/PDHB
- Hydrogen peroxide -> VDAC1 group (VDAC1, VDAC2, VDAC3, SLC25A6, SLC25A5, SLC25A4, SLC25A31, PPIF)
- Hydrogen peroxide/Superoxide -> PRKCA/PRKCB/PRKCG (indirect effect)
- PRKCA/PRKCB/PRKCG -| NOS3 (indirect effect)
- NOS3 -> Nitric oxide
- UDP-N-acetyl-alpha-D-glucosamine -| NOS3
- TGFB1/TGFB2/TGFB3 -> TGFBR1/TGFBR2
- TGFBR1/TGFBR2 -> SMAD2/SMAD3
- SMAD2/SMAD3 => TGFB1/TGFB2/TGFB3; COL1A2/COL1A1; MMP2
- ACE/138392401 [ACE] -> Angiotensin II
- Angiotensin II -> AGTR1
- AGTR1 -> PLCB2 group (PLCB2, PLCB3, PLCB1, PLCB4) (indirect effect)
- D-Glucose -> PRKCB (indirect effect)
- PRKCB -> TGFB1/TGFB2/TGFB3; COL1A2/COL1A1; MMP2 (indirect effect)
- Diacylglycerol -> PLCB2 group; PRKCB
- D-Glucose -| G6PD (indirect effect)
- G6PD -/- NADPH
- GSR -/- Glutathione

Genes:
- G6PD (138378583): glucose-6-phosphate 1-dehydrogenase [K00036; EC 1.1.1.49, 1.1.1.363]
- PDHA1 (138378726): pyruvate dehydrogenase E1 component subunit alpha [K00161; EC 1.2.4.1]
- PDHA2 (138393944): pyruvate dehydrogenase E1 component subunit alpha [K00161; EC 1.2.4.1]
- PDHB (138386959): pyruvate dehydrogenase E1 component subunit beta [K00162; EC 1.2.4.1]
- SDHA (138398396): succinate dehydrogenase (ubiquinone) flavoprotein subunit [K00234; EC 1.3.5.1]
- SDHB (138390477): succinate dehydrogenase (ubiquinone) iron-sulfur subunit [K00235; EC 1.3.5.1]
- SDHC (138389820): succinate dehydrogenase (ubiquinone) cytochrome b560 subunit [K00236]
- 138398071: succinate dehydrogenase (ubiquinone) cytochrome b560 subunit [K00236]
- SDHD (138383826): succinate dehydrogenase (ubiquinone) membrane anchor subunit [K00237]
- GSR (138393770): glutathione reductase (NADPH) [K00383; EC 1.8.1.7]
- UQCRFS1 (138374369): ubiquinol-cytochrome c reductase iron-sulfur subunit [K00411; EC 7.1.1.8]
- CYC1 (138381562): ubiquinol-cytochrome c reductase cytochrome c1 subunit [K00413]
- UQCRC1 (138386877): ubiquinol-cytochrome c reductase core subunit 1 [K00414]
- UQCRC2 (138394647): ubiquinol-cytochrome c reductase core subunit 2 [K00415]
- UQCRH (138389491): ubiquinol-cytochrome c reductase subunit 6 [K00416]
- UQCRQ (138393030): ubiquinol-cytochrome c reductase subunit 8 [K00418]
- UQCR10 (138401547): ubiquinol-cytochrome c reductase subunit 9 [K00419]
- GYS1 (138374705): glycogen synthase [K00693; EC 2.4.1.11]
- GYS2 (138397268): glycogen synthase [K00693; EC 2.4.1.11]
- GFPT2 (138383425): glutamine---fructose-6-phosphate transaminase (isomerizing) [K00820; EC 2.6.1.16]
- GFPT1 (138400283): glutamine---fructose-6-phosphate transaminase (isomerizing) [K00820; EC 2.6.1.16]
- PDK4 (138377554): pyruvate dehydrogenase kinase 2/3/4 [K00898; EC 2.7.11.2]
- PDK3 (138378253): pyruvate dehydrogenase kinase 2/3/4 [K00898; EC 2.7.11.2]
- PDK2 (138391470): pyruvate dehydrogenase kinase 2/3/4 [K00898; EC 2.7.11.2]
- PIK3CA (138386476): phosphatidylinositol-4,5-bisphosphate 3-kinase catalytic subunit alpha/beta/delta [K00922; EC 2.7.1.153]
- PIK3CB (138386643): phosphatidylinositol-4,5-bisphosphate 3-kinase catalytic subunit alpha/beta/delta [K00922; EC 2.7.1.153]
- PIK3CD (138390436): phosphatidylinositol-4,5-bisphosphate 3-kinase catalytic subunit alpha/beta/delta [K00922; EC 2.7.1.153]
- PTEN (138375975): phosphatidylinositol-3,4,5-trisphosphate 3-phosphatase and dual-specificity protein phosphatase PTEN [K01110; EC 3.1.3.16, 3.1.3.48, 3.1.3.67]
- ACE (138391693): peptidyl-dipeptidase A [K01283; EC 3.4.15.1]
- 138392401: peptidyl-dipeptidase A [K01283; EC 3.4.15.1]
- CTSD (138385426): cathepsin D [K01379; EC 3.4.23.5]
- REN (138375759): renin [K01380; EC 3.4.23.15]
- MMP2 (138373975): matrix metalloproteinase-2 (gelatinase A) [K01398; EC 3.4.24.24]
- ATP5PB (138390136): F-type H+-transporting ATPase subunit b [K02127]
- ATP5MC3 (138384983): F-type H+-transporting ATPase subunit c [K02128]
- ATP5MC1 (138391487): F-type H+-transporting ATPase subunit c [K02128]
- ATP5MC2 (138396393): F-type H+-transporting ATPase subunit c [K02128]
- ATP5F1A (138383461): F-type H+-transporting ATPase subunit alpha [K02132]
- ATP5F1B (138396668): F-type H+-transporting ATPase subunit beta [K02133; EC 7.1.2.2]
- ATP5F1D (138373895): F-type H+-transporting ATPase subunit delta [K02134]
- 138385787: F-type H+-transporting ATPase subunit delta [K02134]
- 138378269: LOW QUALITY PROTEIN: ATP synthase subunit gamma, mitochondrial-like [K02136]
- ATP5PO (138386106): F-type H+-transporting ATPase subunit O [K02137]
- ATP5PD (138391744): F-type H+-transporting ATPase subunit d [K02138]
- COX4I1 (138374015): cytochrome c oxidase subunit 4 [K02263]
- COX4I2 (138401193): cytochrome c oxidase subunit 4 [K02263]
- COX5A (138374462): cytochrome c oxidase subunit 5a [K02264]
- 138396955: cytochrome c oxidase subunit 5B, mitochondrial [K02265]
- COX5B (138399885): cytochrome c oxidase subunit 5B, mitochondrial [K02265]
- COX6A2 (138394550): cytochrome c oxidase subunit 6a [K02266]
- COX6A1 (138401713): cytochrome c oxidase subunit 6a [K02266]
- COX6B1 (138374692): cytochrome c oxidase subunit 6b [K02267]
- COX6B2 (138375005): cytochrome c oxidase subunit 6b [K02267]
- COX6C (138381722): cytochrome c oxidase subunit 6c [K02268]
- COX7A1 (138374867): cytochrome c oxidase subunit 7a [K02270]
- COX7A2 (138395461): cytochrome c oxidase subunit 7a [K02270]
- COX7A2L (138399700): cytochrome c oxidase subunit 7a [K02270]
- COX7B (138378274): cytochrome c oxidase subunit 7b [K02271]
- COX7C (138398188): cytochrome c oxidase subunit 7c [K02272]
- COX8C (138380815): cytochrome c oxidase subunit 8 [K02273]
- NFKB1 (138394013): nuclear factor NF-kappa-B p105 subunit [K02580]
- PIK3R2 (138388382): phosphoinositide-3-kinase regulatory subunit alpha/beta/delta [K02649]
- 138390622: phosphoinositide-3-kinase regulatory subunit alpha/beta/delta [K02649]
- PIK3R1 (138398271): phosphoinositide-3-kinase regulatory subunit alpha/beta/delta [K02649]
- PRKCA (138392202): classical protein kinase C alpha type [K02677; EC 2.7.11.13]
- GSK3B (138387912): glycogen synthase kinase 3 beta [K03083; EC 2.7.11.26]
- NDUFS1 (138383269): NADH dehydrogenase (ubiquinone) Fe-S protein 1 [K03934; EC 7.1.1.2]
- NDUFS2 (138390748): NADH dehydrogenase (ubiquinone) Fe-S protein 2 [K03935; EC 7.1.1.2]
- NDUFS3 (138385276): NADH dehydrogenase (ubiquinone) Fe-S protein 3 [K03936; EC 7.1.1.2]
- NDUFS4 (138398183): NADH dehydrogenase (ubiquinone) Fe-S protein 4 [K03937]
- 138375271: NADH dehydrogenase (ubiquinone) Fe-S protein 5 [K03938]
- NDUFS5 (138389399): NADH dehydrogenase (ubiquinone) Fe-S protein 5 [K03938]
- NDUFS6 (138397933): NADH dehydrogenase (ubiquinone) Fe-S protein 6 [K03939]
- NDUFS8 (138385399): NADH dehydrogenase (ubiquinone) Fe-S protein 8 [K03941; EC 7.1.1.2]
- NDUFV1 (138384675): NADH dehydrogenase (ubiquinone) flavoprotein 1 [K03942; EC 7.1.1.2]
- NDUFV2 (138383392): NADH dehydrogenase (ubiquinone) flavoprotein 2 [K03943; EC 7.1.1.2]
- NDUFV3 (138386062): NADH dehydrogenase (ubiquinone) flavoprotein 3 [K03944]
- NDUFA2 (138392915): NADH dehydrogenase (ubiquinone) 1 alpha subcomplex subunit 2 [K03946]
- NDUFA3 (138374853): NADH dehydrogenase (ubiquinone) 1 alpha subcomplex subunit 3 [K03947]
- NDUFA5 (138377231): NADH dehydrogenase (ubiquinone) 1 alpha subcomplex subunit 5 [K03949]
- NDUFA6 (138396914): NADH dehydrogenase (ubiquinone) 1 alpha subcomplex subunit 6 [K03950]
- NDUFA8 (138387534): NADH dehydrogenase (ubiquinone) 1 alpha subcomplex subunit 8 [K03952]
- NDUFA9 (138396528): NADH dehydrogenase (ubiquinone) 1 alpha subcomplex subunit 9 [K03953]
- NDUFA10 (138381317): NADH dehydrogenase (ubiquinone) 1 alpha subcomplex subunit 10 [K03954]
- 138391321: NADH dehydrogenase (ubiquinone) 1 alpha/beta subcomplex 1, acyl-carrier protein [K03955]
- NDUFAB1 (138394237): NADH dehydrogenase (ubiquinone) 1 alpha/beta subcomplex 1, acyl-carrier protein [K03955]
- NDUFB1 (138380802): NADH dehydrogenase (ubiquinone) 1 beta subcomplex subunit 1 [K03957]
- NDUFB2 (138376849): NADH dehydrogenase (ubiquinone) 1 beta subcomplex subunit 2 [K03958]
- NDUFB3 (138383732): NADH dehydrogenase (ubiquinone) 1 beta subcomplex subunit 3 [K03959]
- NDUFB5 (138386469): NADH dehydrogenase (ubiquinone) 1 beta subcomplex subunit 5 [K03961]
- NDUFB7 (138389112): NADH dehydrogenase (ubiquinone) 1 beta subcomplex subunit 7 [K03963]
- 138400334: NADH dehydrogenase (ubiquinone) 1 beta subcomplex subunit 7 [K03963]
- NDUFB8 (138376084): NADH dehydrogenase (ubiquinone) 1 beta subcomplex subunit 8 [K03964]
- NDUFB9 (138381640): NADH dehydrogenase (ubiquinone) 1 beta subcomplex subunit 9 [K03965]
- NDUFB10 (138394384): NADH dehydrogenase (ubiquinone) 1 beta subcomplex subunit 10 [K03966]
- NDUFC1 (138399160): NADH dehydrogenase (ubiquinone) 1 subunit C1 [K03967]
- NDUFC2 (138383972): NADH dehydrogenase (ubiquinone) 1 subunit C2 [K03968]
- AGTR1 (138386601): angiotensin II receptor type 1 [K04166]
- TGFBR2 (138388072): TGF-beta receptor type-2 [K04388; EC 2.7.11.30]
- RAC1 (138394525): Ras-related C3 botulinum toxin substrate 1 [K04392]
- MAPK8 (138375976): mitogen-activated protein kinase 8/9/10 (c-Jun N-terminal kinase) [K04440; EC 2.7.11.24]
- MAPK9 (138383512): mitogen-activated protein kinase 8/9/10 (c-Jun N-terminal kinase) [K04440; EC 2.7.11.24]
- MAPK10 (138393970): mitogen-activated protein kinase 8/9/10 (c-Jun N-terminal kinase) [K04440; EC 2.7.11.24]
- MAPK13 (138395244): p38 MAP kinase [K04441; EC 2.7.11.24]
- MAPK14 (138395533): p38 MAP kinase [K04441; EC 2.7.11.24]
- MAPK11 (138396253): p38 MAP kinase [K04441; EC 2.7.11.24]
- MAPK12 (138397578): p38 MAP kinase [K04441; EC 2.7.11.24]
- AKT2 (138374757): RAC serine/threonine-protein kinase [K04456; EC 2.7.11.1]
- AKT3 (138393399): RAC serine/threonine-protein kinase [K04456; EC 2.7.11.1]
- AKT1 (138396936): RAC serine/threonine-protein kinase [K04456; EC 2.7.11.1]
- SMAD2 (138383299): mothers against decapentaplegic homolog 2 [K04500]
- CAMK2D (138375514): calcium/calmodulin-dependent protein kinase (CaM kinase) II [K04515; EC 2.7.11.17]
- CAMK2G (138376203): calcium/calmodulin-dependent protein kinase (CaM kinase) II [K04515; EC 2.7.11.17]
- CAMK2B (138377307): calcium/calmodulin-dependent protein kinase (CaM kinase) II [K04515; EC 2.7.11.17]
- CAMK2A (138393213): calcium/calmodulin-dependent protein kinase (CaM kinase) II [K04515; EC 2.7.11.17]
- INS (138385441): insulin [K04526]
- INSR (138390475): insulin receptor [K04527; EC 2.7.10.1]
- TGFBR1 (138388434): TGF-beta receptor type-1 [K04674; EC 2.7.11.30]
- SP1 (138396338): transcription factor Sp1 [K04684]
- RELA (138385332): transcription factor p65 [K04735]
- RYR2 (138393426): ryanodine receptor 2 [K04962]
- PLN (138395734): phospholamban [K05852]
- ATP2A3 (138391945): P-type Ca2+ transporter type 2A [K05853; EC 7.2.2.10]
- ATP2A1 (138394593): P-type Ca2+ transporter type 2A [K05853; EC 7.2.2.10]
- ATP2A2 (138401763): P-type Ca2+ transporter type 2A [K05853; EC 7.2.2.10]
- PLCB2 (138376942): phosphatidylinositol phospholipase C, beta [K05858; EC 3.1.4.11]
- PLCB3 (138385371): phosphatidylinositol phospholipase C, beta [K05858; EC 3.1.4.11]
- PLCB1 (138400531): phosphatidylinositol phospholipase C, beta [K05858; EC 3.1.4.11]
- PLCB4 (138400764): phosphatidylinositol phospholipase C, beta [K05858; EC 3.1.4.11]
- VDAC1 (138392876): voltage-dependent anion channel protein 1 [K05862]
- SLC25A6 (138377792): solute carrier family 25 (mitochondrial adenine nucleotide translocator), member 4/5/6/31 [K05863]
- SLC25A5 (138379146): solute carrier family 25 (mitochondrial adenine nucleotide translocator), member 4/5/6/31 [K05863]
- SLC25A4 (138398592): solute carrier family 25 (mitochondrial adenine nucleotide translocator), member 4/5/6/31 [K05863]
- SLC25A31 (138398893): solute carrier family 25 (mitochondrial adenine nucleotide translocator), member 4/5/6/31 [K05863]
- PRKCD (138386936): novel protein kinase C delta type [K06068; EC 2.7.11.13]
- COL1A2 (138377536): collagen type I alpha [K06236]
- COL1A1 (138392078): collagen type I alpha [K06236]
- PPP1CA (138385407): (RefSeq) serine/threonine-protein phosphatase PP1-alpha catalytic subunit isoform X1 [K06269; EC 3.1.3.16]
- PPP1CB (138400276): (RefSeq) serine/threonine-protein phosphatase PP1-beta catalytic subunit [K06269; EC 3.1.3.16]
- PPP1CC (138401389): (RefSeq) serine/threonine-protein phosphatase PP1-gamma catalytic subunit [K06269; EC 3.1.3.16]
- SLC2A4 (138392492): MFS transporter, SP family, solute carrier family 2 (facilitated glucose transporter), member 4 [K07191]
- MTOR (138390449): serine/threonine-protein kinase mTOR [K07203; EC 2.7.11.1]
- PPARA (138397165): peroxisome proliferator-activated receptor alpha [K07294]
- SLC2A1 (138389442): MFS transporter, SP family, solute carrier family 2 (facilitated glucose transporter), member 1 [K07299]
- RAC2 (138396381): Ras-related C3 botulinum toxin substrate 2 [K07860]
- CYBA (138373732): cytochrome b-245, alpha polypeptide [K08009]
- NCF2 (138375852): neutrophil cytosolic factor 2 [K08010]
- NCF4 (138396815): neutrophil cytosolic factor 4 [K08012]
- CPT2 (138389532): carnitine O-palmitoyltransferase 2 [K08766; EC 2.3.1.21]
- PPIF (138376305): peptidyl-prolyl isomerase F (cyclophilin D) [K09565; EC 5.2.1.8]
- AGT (138393421): angiotensinogen [K09821]
- NDUFB11 (138378164): NADH dehydrogenase (ubiquinone) 1 beta subcomplex subunit 11 [K11351]
- NDUFA12 (138396748): NADH dehydrogenase (ubiquinone) 1 alpha subcomplex subunit 12 [K11352]
- NDUFA13 (138399747): NADH dehydrogenase (ubiquinone) 1 alpha subcomplex subunit 13 [K11353]
- TNNI3 (138374228): troponin I, cardiac muscle [K12044]
- NOS3 (138377396): nitric-oxide synthase, endothelial [K13242; EC 1.14.13.39]
- TGFB1 (138374428): transforming growth factor beta-1 [K13375]
- TGFB2 (138375722): transforming growth factor beta-2 [K13376]
- TGFB3 (138380743): transforming growth factor beta-3 [K13377]
- VDAC2 (138376662): voltage-dependent anion channel protein 2 [K15040]
- VDAC3 (138393813): voltage-dependent anion channel protein 3 [K15041]
- IRS1 (138387509): insulin receptor substrate 1 [K16172]
- PTPA (138388521): serine/threonine-protein phosphatase 2A activator [K17605]
- TBC1D4 (138382642): TBC1 domain family member 4 [K17902]
- PRKCZ (138379593): atypical protein kinase C zeta type [K18952; EC 2.7.11.13]
- CPT1B (138396238): carnitine O-palmitoyltransferase 1, muscle isoform [K19523; EC 2.3.1.21]
- PRKCB (138394202): classical protein kinase C beta type [K19662; EC 2.7.11.13]
- PRKCG (138374514): classical protein kinase C gamma type [K19663; EC 2.7.11.13]
- AGER (138395837): receptor for advanced glycosylation end products [K19722]
- CYBB (138377805): NADPH oxidase 2 [K21421; EC 1.-.-.-]
- MPC1L (138378738): mitochondrial pyruvate carrier 1 [K22138]
- MPC1 (138395171): mitochondrial pyruvate carrier 1 [K22138]
- SMAD3 (138392131): mothers against decapentaplegic homolog 3 [K23605]
- PARP1 (138393385): poly [ADP-ribose] polymerase 1 [K24070; EC 2.4.2.30]
